Gluconeogenesis in Allosediminivita pacifica

Class: Carbohydrate biosynthesis. Proteins placed by automatic annotation (unreviewed entries).

Member: glucose-6-phosphate isomerase (EC 5.3.1.9). Genes: pgi (C8N44_105118, A0A2T6B2F6)
  alpha-D-glucose 6-phosphate = beta-D-fructose 6-phosphate [RHEA:11816]
Member: triose-phosphate isomerase (EC 5.3.1.1). Genes: tpiA (C8N44_11172, A0A2T6AVA4)
  D-glyceraldehyde 3-phosphate = dihydroxyacetone phosphate [RHEA:18585]
Member: phosphoenolpyruvate carboxykinase (ATP) (EC 4.1.1.49). Genes: pckA (C8N44_12031, A0A2T6APE6)
  oxaloacetate + ATP = phosphoenolpyruvate + ADP + CO2 [RHEA:18617]
Member: pyruvate carboxylase (EC 6.4.1.1). Genes: C8N44_10690 (A0A2T6B110)
  hydrogencarbonate + pyruvate + ATP = oxaloacetate + ADP + phosphate + H(+) [RHEA:20844]
